Pathway: Cytokine-cytokine receptor interaction - Tinamus guttatus (white-throated tinamou)
KEGG pathway tgt04060
Organism: Tinamus guttatus (white-throated tinamou) (Eukaryotes > Animals > Birds > Palaeognathae)
Genes are placed on KEGG's reference pathway by orthology. The organism may not use every step.
Only part of this genome's gene assignments is listed here.
Class: Environmental Information Processing > Signaling molecules and interaction

[Interactions and regulation (reference wiring, genes placed by orthology)]
- IFNA7/104573472 [IFNA] activates the complex of IFNAR2 + IFNAR1.
- 104577273 [CCL21] activates ACKR4 and CCR7.
- IL7 activates IL7R.
- IL12A/IL12B activates IL12RB2.
- IFNG activates the complex of IFNGR2 + IFNGR1.
- FASLG activates FAS.
- TGFB2 is linked to the complex of TGFBR1 + TGFBR2/104564504 [TGFBR2] (relation type not given).
- TGFB3 is linked to the complex of TGFBR1 + TGFBR2/104564504 [TGFBR2] and the complex of ACVRL1 + TGFBR2/104564504 [TGFBR2] (relation type not given).
- GDF15 is linked to TGFBR2/104564504 [TGFBR2] (relation type not given).
- BMP4 activates the complex of BMPR1A + ACVR2A, the complex of BMPR1A + ACVR2B, the complex of BMPR1A + BMPR2, the complex of ACVR2A + 104581021 [BMPR1B], the complex of 104581021 [BMPR1B] + ACVR2B and the complex of BMPR2 + 104581021 [BMPR1B].
- GDF5 activates the complex of BMPR1A + ACVR2A, the complex of BMPR1A + ACVR2B, the complex of BMPR1A + BMPR2, the complex of ACVR2A + 104581021 [BMPR1B], the complex of 104581021 [BMPR1B] + ACVR2B and the complex of BMPR2 + 104581021 [BMPR1B].
- 104564365 [CCL17] activates CCR4.
- 104573836 [CCL5] activates CCR4 and 104567215 [CCR5]/104573337 [CCR5].
- IL15 activates IL2RB.
- EBI3 activates IL6ST/104575740 [IL6ST].
- GDF2 is linked to the complex of ACVRL1 + ACVR2A and the complex of ACVRL1 + BMPR2 (relation type not given).
- BMP10 is linked to the complex of ACVRL1 + ACVR2A and the complex of ACVRL1 + BMPR2 (relation type not given).
- INHA is linked to ACVR2A and ACVR2B (relation type not given).
- BMP3 is linked to ACVR2B (relation type not given).
- GDF7 activates the complex of BMPR1A + ACVR2A, the complex of BMPR1A + ACVR2B, the complex of BMPR1A + BMPR2, the complex of ACVR2A + 104581021 [BMPR1B], the complex of 104581021 [BMPR1B] + ACVR2B and the complex of BMPR2 + 104581021 [BMPR1B].
- CXCL13 activates CXCR5.
- IL18 activates the complex of IL18RAP + IL18R1.
- EDA activates EDAR.
- EDA activates EDA2R.
- NGF activates NGFR.
- GDF10 is linked to the complex of ACVR1B + ACVR2A (relation type not given).
- GDF11 is linked to the complex of TGFBR1 + ACVR2A, the complex of TGFBR1 + ACVR2B, the complex of ACVR1B + ACVR2A and the complex of ACVR1B + ACVR2B (relation type not given).
- IL17A activates IL17RA.
- TNFSF11 activates TNFRSF11B and TNFRSF11A.
- TNFSF8 activates TNFRSF8.
- INHBA is linked to the complex of ACVR1B + ACVR2A and the complex of ACVR1B + ACVR2B (relation type not given).
- INHBB is linked to the complex of ACVR1B + ACVR2A, the complex of ACVR1B + ACVR2B, the complex of ACVR1C + ACVR2A and the complex of ACVR1C + ACVR2B (relation type not given).
- NODAL is linked to the complex of ACVR1B + ACVR2A, the complex of ACVR1B + ACVR2B, the complex of ACVR1C + ACVR2A and the complex of ACVR1C + ACVR2B (relation type not given).
- MSTN activates the complex of TGFBR1 + ACVR2B and the complex of ACVR1B + ACVR2B.
- BMP5 activates the complex of ACVR2A + ACVR1, the complex of ACVR1 + ACVR2B, the complex of BMPR2 + ACVR1, the complex of BMPR1A + ACVR2A, the complex of BMPR1A + ACVR2B, the complex of BMPR1A + BMPR2, the complex of 104581021 [BMPR1B] + ACVR2A, the complex of 104581021 [BMPR1B] + ACVR2B and the complex of BMPR2 + 104581021 [BMPR1B].
- BMP6 activates the complex of ACVR2A + ACVR1, the complex of ACVR1 + ACVR2B, the complex of BMPR2 + ACVR1, the complex of BMPR1A + ACVR2A, the complex of BMPR1A + ACVR2B, the complex of BMPR1A + BMPR2, the complex of 104581021 [BMPR1B] + ACVR2A, the complex of 104581021 [BMPR1B] + ACVR2B and the complex of BMPR2 + 104581021 [BMPR1B].
- BMP7 activates the complex of ACVR2A + ACVR1, the complex of ACVR1 + ACVR2B, the complex of BMPR2 + ACVR1, the complex of BMPR1A + ACVR2A, the complex of BMPR1A + ACVR2B, the complex of BMPR1A + BMPR2, the complex of 104581021 [BMPR1B] + ACVR2A, the complex of 104581021 [BMPR1B] + ACVR2B and the complex of BMPR2 + 104581021 [BMPR1B].
- 104574954 [XCL] activates XCR1.
- IL10 activates the complex of IL10RB + IL10RA.
- 104576091 [IL17F] activates IL17RA.
- CD40LG activates CD40.
- GDF9 is linked to the complex of ACVR1B + BMPR2 (relation type not given).
- CCL20 activates CCR6.
- GH1 activates GHR.
- PRL/104576840 [PRL] activates PRLR.
- 104573138 [IL20] activates the complex of IL20RA + IL20RB and IL20RB.
- IL16 activates CD4.
- TNFSF13B activates TNFRSF17 and TNFRSF13C.
- AMH is linked to ACVR1 and BMPR1A (relation type not given).
- CSF1 activates CSF1R.

[Genes]
- NGF (104565070): nerve growth factor, beta [K02582]
- NGFR (104576633): tumor necrosis factor receptor superfamily member 16 [K02583]
- 104578729: tumor necrosis factor receptor superfamily member 1A-like [K03158]
- CD40 (104575468): tumor necrosis factor receptor superfamily member 5-like [K03160]
- CD40LG (104579004): LOW QUALITY PROTEIN: CD40 ligand [K03161]
- CCR4 (104564958): C-C chemokine receptor type 4 [K04179]
- 104567215: C-C chemokine receptor type 5-like [K04180]
- 104573337: C-C chemokine receptor type 2-like [K04180]
- CCR6 (104577775): C-C chemokine receptor type 6 [K04181]
- CCR7 (104573894): C-C chemokine receptor type 7 [K04182]
- 104571916: C-C chemokine receptor type 8-like [K04183]
- 104573861: C-C chemokine receptor type 8-like [K04183]
- 104573862: C-C chemokine receptor type 8-like [K04183]
- CCR9 (104580121): C-C chemokine receptor type 9 [K04184]
- ACKR4 (104573096): atypical chemokine receptor 4 [K04186]
- CXCR4 (104573182): C-X-C chemokine receptor type 4 [K04189]
- CXCR5 (104569327): C-X-C chemokine receptor type 5 [K04190]
- CXCR6 (104571913): C-X-C chemokine receptor type 6 [K04191]
- CX3CR1 (104573859): CX3C chemokine receptor 1 [K04192]
- XCR1 (104571915): XC chemokine receptor 1 [K04193]
- ACKR3 (104569128): C-X-C chemokine receptor type 7 (atypical chemokine receptor 3) [K04304]
- 104578347: interleukin-1 receptor type 1-like [K04386]
- IL1R2 (104568661): interleukin-1 receptor type 2 [K04387]
- 104564504: TGF-beta receptor type-2-like [K04388; EC 2.7.11.30]
- TGFBR2 (104570684): TGF-beta receptor type-2 [K04388; EC 2.7.11.30]
- FASLG (104574931): tumor necrosis factor ligand superfamily member 6 [K04389]
- FAS (104579358): tumor necrosis factor receptor superfamily member 6 [K04390]
- BMP4 (104568228): bone morphogenetic protein 4 [K04662]
- BMP5 (104575085): bone morphogenetic protein 5 [K04663]
- GDF5 (104569711): growth differentiation factor 5 [K04664]
- AMH (104564482): anti-mullerian hormone [K04665]
- NODAL (104577643): nodal [K04666]
- INHBA (104576399): inhibin beta A chain [K04667]
- ACVR2A (104577773): LOW QUALITY PROTEIN: activin receptor type-2A-like [K04670; EC 2.7.11.30]
- BMPR2 (104571905): bone morphogenetic protein receptor type-2 [K04671; EC 2.7.11.30]
- BMPR1A (104565601): bone morphogenetic protein receptor type-1A [K04673; EC 2.7.11.30]
- TGFBR1 (104580528): TGF-beta receptor type-1 [K04674; EC 2.7.11.30]
- ACVR1 (104579082): activin receptor type-1 [K04675; EC 2.7.11.30]
- IFNG (104574442): interferon gamma [K04687]
- TNFSF10 (104571811): tumor necrosis factor ligand superfamily member 10 [K04721]
- IL1RAP (104565752): interleukin 1 receptor accessory protein [K04723]
- CSF2RB (104566222): cytokine receptor common subunit beta [K04738]
- 104568443: C-X-C chemokine receptor type 2-like [K05050]
- IL11RA (104569354): interleukin 11 receptor alpha [K05056]
- LIFR (104571257): leukemia inhibitory factor receptor [K05058]
- 104577433: leukemia inhibitory factor receptor-like [K05058]
- CNTFR (104565385): ciliary neurotrophic factor receptor [K05059]
- 104575740: interleukin-6 receptor subunit beta-like [K05060]
- IL6ST (104579128): interleukin-6 receptor subunit beta [K05060]
- LEPR (104574573): leptin receptor [K05062]
- IL12RB2 (104569450): interleukin 12 receptor beta-2 [K05064]
- 104570669: granulocyte-macrophage colony-stimulating factor receptor subunit alpha-like [K05066]
- 104570670: granulocyte-macrophage colony-stimulating factor receptor subunit alpha-like [K05066]
- IL5RA (104572132): interleukin-5 receptor subunit alpha [K05067]
- IL2RA (104577700): interleukin-2 receptor subunit alpha-like [K05068]
- IL2RB (104576752): interleukin-2 receptor subunit beta [K05069]
- IL7R (104570696): interleukin-7 receptor subunit alpha [K05072]
- IL21R (104574761): interleukin-21 receptor [K05075]
- IL13RA1 (104566123): interleukin-13 receptor subunit alpha-1 [K05076]
- IL13RA2 (104568608): interleukin-13 receptor subunit alpha-2 [K05077]
- CRLF2 (104570666): thymic stromal-derived lymphopoietin receptor [K05078]
- GHR (104580863): growth hormone receptor [K05080]
- PRLR (104570695): prolactin receptor [K05081]
- MPL (104568776): LOW QUALITY PROTEIN: thrombopoietin receptor [K05082]
- CSF1R (104579959): macrophage colony-stimulating factor 1 receptor [K05090; EC 2.7.10.1]
- IFNAR1 (104566674): interferon receptor 1 [K05130]
- IFNAR2 (104566669): interferon receptor 2 [K05131]
- IFNGR1 (104576015): interferon gamma receptor 1 [K05132]
- IFNGR2 (104566672): interferon gamma receptor 2 [K05133]
- IL10RA (104569309): interleukin-10 receptor subunit alpha [K05134]
- IL10RB (104566675): interleukin-10 receptor subunit beta [K05135]
- IL20RA (104576010): interleukin 20 receptor alpha [K05136]
- IL20RB (104577855): interleukin 20 receptor beta [K05137]
- TNFRSF1B (104570932): tumor necrosis factor receptor superfamily member 1B [K05141]
- TNFRSF4 (104569268): tumor necrosis factor receptor superfamily member 4 [K05142]
- TNFRSF8 (104570928): tumor necrosis factor receptor superfamily member 8 [K05145]
- TNFRSF11A (104580963): tumor necrosis factor receptor superfamily member 11A [K05147]
- TNFRSF11B (104578312): tumor necrosis factor receptor superfamily member 11B [K05148]
- TNFRSF13C (104577063): tumor necrosis factor receptor superfamily member 13C [K05151]
- TNFRSF17 (104567999): tumor necrosis factor receptor superfamily member 17 [K05153]
- TNFRSF18 (104569275): tumor necrosis factor receptor superfamily member 18 [K05154]
- TNFRSF19 (104578318): tumor necrosis factor receptor superfamily member 19 [K05155]
- EDAR (104565365): tumor necrosis factor receptor superfamily member EDAR [K05162]
- EDA2R (104570040): tumor necrosis factor receptor superfamily member 27 [K05163]
- IL17RA (104567332): interleukin-17 receptor A [K05164]
- IL33R (104578058): interleukin 1 receptor-like 1 [K05171]
- 104570211: interleukin 1 receptor-like 2 [K05172]
- IL18R1 (104578059): LOW QUALITY PROTEIN: interleukin-18 receptor 1 [K05173]
- IL18RAP (104569068): interleukin-18 receptor accessory protein [K05174]
- IL12A (104581103): interleukin 12A [K05406]
- 104573472: interferon alpha [K05414]
- IFNA7 (104578601): interferon alpha [K05414]
- IL12B (104578175): interleukin 12B [K05425]
- IL7 (104574704): interleukin 7 [K05431]
- IL9 (104571748): interleukin 9 [K05432]
- IL15 (104572523): interleukin 15 [K05433]
- GH1 (104580306): growth hormone [K05438]
- PRL (104565282): prolactin [K05439]
- 104576840: prolactin [K05439]
- IL10 (104573139): interleukin 10 [K05443]
- CSF1 (104566840): macrophage colony-stimulating factor 1 [K05453]
- TNFSF8 (104576076): tumor necrosis factor ligand superfamily member 8 [K05471]
- TNFSF11 (104572592): tumor necrosis factor ligand superfamily member 11 [K05473]
- TNFSF13B (104574817): tumor necrosis factor ligand superfamily member 13B [K05476]
- TNFSF15 (104568510): tumor necrosis factor ligand superfamily member 15 [K05478]
- EDA (104570688): ectodysplasin-A [K05480]
- IL18 (104572264): interleukin 18 [K05482]
- IL17A (104576092): interleukin 17A [K05489]
- IL17B (104571820): interleukin 17B [K05490]
- IL17C (104578930): interleukin 17C [K05491]
- IL17D (104576274): interleukin 17D [K05492]
- 104576091: interleukin 17F [K05494]
- BMP3 (104578400): bone morphogenetic protein 3 [K05496]
- MSTN (104565540): growth differentiation factor 8 [K05497]
- INHA (104568446): inhibin, alpha [K05500]
- GDF2 (104573604): growth differentiation factor 2 [K05503]
- GDF15 (104573581): growth differentiation factor 15 [K05504]
- 104574954: C motif chemokine [K05507]
- CD4 (104565681): T-cell surface glycoprotein CD4-like [K06454]
- CXCL13 (104570521): C-X-C motif chemokine 13 [K10032]
- 104573836: C-C motif chemokine 5 [K12499]
- TGFB2 (104569570): transforming growth factor beta-2 [K13376]
- TGFB3 (104572864): transforming growth factor beta-3 [K13377]
- ACVR1B (104566346): activin receptor type-1B [K13567; EC 2.7.11.30]
- ACVR1C (104572346): activin receptor type-1C isoform X1 [K13568; EC 2.7.11.30]
- 104581021: bone morphogenetic protein receptor type-1B [K13578; EC 2.7.11.30]
- ACVRL1 (104575202): serine/threonine-protein kinase receptor R3 [K13594; EC 2.7.11.30]
- ACVR2B (104575645): activin receptor type-2B-like [K13596; EC 2.7.11.30]
- CCL20 (104566655): C-C motif chemokine 20 [K14625]
- 104577273: C-C motif chemokine 21 [K16062]
- BMP6 (104573069): bone morphogenetic protein 6 [K16620]
- BMP7 (104566082): bone morphogenetic protein 7 [K16621]
- GDF7 (104569378): growth differentiation factor 7 [K20013]
- 104564365: C-C motif chemokine 17 [K21083]
- IL16 (104567340): interleukin 16 [K22628]
- IL31RA (104579127): interleukin 31 receptor subunit alpha [K22630]
- 104573138: interleukin 20 [K22667]
- BMP10 (104577842): bone morphogenetic protein 10 [K22670]
- GDF9 (104565958): growth differentiation factor 9 [K22673]
- GDF10 (104573609): growth differentiation factor 10 [K22674]
- GDF11 (104579089): growth differentiation factor 11 [K22679]
- INHBB (104576755): inhibin beta B chain [K22687]
- 104576313: inhibin beta E chain [K22689]
- EBI3 (104576456): interleukin 27 subunit beta [K24476]
- RELL1 (104568164): RELT-like protein [K26541]
- RELL2 (104578910): RELT-like protein [K26541]
